Organism: Solanum tuberosum
Source: MapMan bin assignment (Mercator4 v7, UniTato)

Genes assigned to this bin (2):
- Soltu.DM.07G003670
- Soltu.DM.03G011350

MapMan bin: Multi-process regulation > nitric oxide signalling > homeostasis > class-1/2 phytoglobin *(PGB1/2)
Identifier: 27.16.1.1
Parent bin: Multi-process regulation > nitric oxide signalling > homeostasis
